(S)-allantoin degradation in Lentzea guizhouensis

Class: Nitrogen metabolism. Proteins placed by automatic annotation (unreviewed entries).

Sub-pathway: (S)-ureidoglycolate from allantoate (aminidohydrolase route)
Step 1 of 1: allantoicase (EC 3.5.3.4). Genes: alc (BBK82_21930, A0A1B2HKS8)
  allantoate + H2O = (S)-ureidoglycolate + urea [RHEA:11016]
